A KEGG organism pathway
Organism: Drosophila hydei (Eukaryotes > Animals > Insects > Diptera)
Genes are placed on KEGG's reference pathway by orthology. The organism may not use every step.

## Reaction sequence 1 (genes listed for only part of it)
1. L-Tryptophan => 5-Hydroxy-L-tryptophan. Tetrahydrobiopterin + L-Tryptophan + Oxygen <=> 5-Hydroxy-L-tryptophan + Dihydrobiopterin + H2O (R01814, EC 1.14.16.4). Catalysed by tryptophan 5-monooxygenase: Trhn (111600458).
2. 5-Hydroxy-L-tryptophan => Serotonin. 5-Hydroxy-L-tryptophan <=> Serotonin + CO2 (R02701, EC 4.1.1.28). Catalysed by aromatic-L-amino-acid/L-tryptophan decarboxylase: 111600378.
3. Serotonin => N-Acetylserotonin. Acetyl-CoA + Serotonin <=> CoA + N-Acetylserotonin (R02911, EC 2.3.1.87). Catalysed by arylalkylamine N-acetyltransferase: speck (111600616), 115482737.
4. N-Acetylserotonin => Melatonin. Reaction R03130. No gene is listed for this step.

## Further reactions
* L-Tryptophan => L-Formylkynurenine. L-Tryptophan + Oxygen <=> L-Formylkynurenine (R00678, EC 1.13.11.11). Catalysed by tryptophan 2,3-dioxygenase: vermilion (111593447).
* L-Formylkynurenine => L-Kynurenine. L-Formylkynurenine + H2O <=> Formate + L-Kynurenine (R01959, EC 3.5.1.9). Catalysed by arylformamidase: 111596283.
* L-Kynurenine => 3-Hydroxy-L-kynurenine. L-Kynurenine + Oxygen + NADPH + H+ <=> 3-Hydroxy-L-kynurenine + NADP+ + H2O (R01960, EC 1.14.13.9). Catalysed by kynurenine 3-monooxygenase: cn (111595325).
* L-Tryptophan => Tryptamine. L-Tryptophan <=> Tryptamine + CO2 (R00685, EC 4.1.1.105, 4.1.1.28). Catalysed by aromatic-L-amino-acid/L-tryptophan decarboxylase: 111600378.
* 3-Hydroxyanthranilate => Cinnavalininate. 2 3-Hydroxyanthranilate + 4 Oxygen <=> Cinnavalininate + 2 Superoxide + 2 Hydrogen peroxide + 2 H+ (R02670, EC 1.11.1.6). Catalysed by catalase: 111592340, 111600350, 115483408.
* Indole-3-acetaldehyde => Indole-3-acetate. Indole-3-acetaldehyde + NAD+ + H2O <=> Indole-3-acetate + NADH + H+ (R02678, EC 1.2.1.3). Catalysed by aldehyde dehydrogenase (NAD+): 111597763, Aldh (111600362), 111605487; aldehyde dehydrogenase family 7 member A1: Aldh7A1 (111604532).
* Formylanthranilate => Anthranilate. Formylanthranilate + H2O <=> Formate + Anthranilate (R00988, EC 3.5.1.9). Catalysed by arylformamidase: 111596283.
* L-Kynurenine => 4-(2-Aminophenyl)-2,4-dioxobutanoate. L-Kynurenine + 2-Oxoglutarate <=> 4-(2-Aminophenyl)-2,4-dioxobutanoate + L-Glutamate (R01956, EC 2.6.1.7). Catalysed by kynurenine---oxoglutarate transaminase / cysteine-S-conjugate beta-lyase / glutamine---phenylpyruvate transaminase: Kyat (111593314).
* 3-Hydroxy-L-kynurenine => 4-(2-Amino-3-hydroxyphenyl)-2,4-dioxobutanoate. 3-Hydroxy-L-kynurenine + 2-Oxoglutarate <=> 4-(2-Amino-3-hydroxyphenyl)-2,4-dioxobutanoate + L-Glutamate (R04171, EC 2.6.1.7). Catalysed by kynurenine---oxoglutarate transaminase / cysteine-S-conjugate beta-lyase / glutamine---phenylpyruvate transaminase: Kyat.
* 3-Hydroxykynurenamine => 4,8-Dihydroxyquinoline. 3-Hydroxykynurenamine + Oxygen <=> 4,8-Dihydroxyquinoline + Ammonia + Hydrogen peroxide (R04907, EC 1.4.3.4). Catalysed by monoamine oxidase: shps (111597012).
* 2-Oxoadipate => Glutaryl-CoA. 2-Oxoadipate + CoA + NAD+ <=> Glutaryl-CoA + CO2 + NADH + H+ (R01933, EC 1.2.1.-). Catalysed by dihydrolipoyl dehydrogenase: 111603311; 2-oxoglutarate dehydrogenase E2 component (dihydrolipoamide succinyltransferase): 111593603, 111593608; 2-oxoadipate dehydrogenase E1 component: 111597832.
* Glutaryl-CoA => Crotonoyl-CoA. Glutaryl-CoA + Electron-transferring flavoprotein <=> Crotonoyl-CoA + Reduced electron-transferring flavoprotein + CO2 (R02488, EC 1.3.8.6). Catalysed by glutaryl-CoA dehydrogenase: 111596313.
* Crotonoyl-CoA => (S)-3-Hydroxybutanoyl-CoA. (S)-3-Hydroxybutanoyl-CoA <=> Crotonoyl-CoA + H2O (R03026, EC 4.2.1.17). Catalysed by enoyl-CoA hydratase: Echs1 (111595530); enoyl-CoA hydratase / long-chain 3-hydroxyacyl-CoA dehydrogenase: Mtpalpha (111603880).
* Acetoacetyl-CoA => Acetyl-CoA. 2 Acetyl-CoA <=> CoA + Acetoacetyl-CoA (R00238, EC 2.3.1.9). Catalysed by acetyl-CoA C-acetyltransferase: Acat2 (111595390), Acat1 (111604033).
* 5-Hydroxy-N-formylkynurenine => 5-Hydroxykynurenine. 5-Hydroxy-N-formylkynurenine + H2O <=> 5-Hydroxykynurenine + Formate (R04911, EC 3.5.1.9). Catalysed by arylformamidase: 111596283.
* 5-Hydroxykynurenine => 5-Hydroxykynurenamine. 5-Hydroxykynurenamine + CO2 <=> 5-Hydroxykynurenine (R04909, EC 4.1.1.28). Catalysed by aromatic-L-amino-acid/L-tryptophan decarboxylase: 111600378.
* 5-Hydroxykynurenamine => 4,6-Dihydroxyquinoline. 5-Hydroxykynurenamine + H2O + Oxygen <=> 4,6-Dihydroxyquinoline + Ammonia + Hydrogen peroxide + H2O (R04908, EC 1.4.3.4). Catalysed by monoamine oxidase: shps.
* Serotonin => 5-Hydroxyindoleacetaldehyde. Serotonin + H2O + Oxygen <=> 5-Hydroxyindoleacetaldehyde + Ammonia + Hydrogen peroxide (R02908, EC 1.4.3.4). Catalysed by monoamine oxidase: shps.
* 5-Hydroxyindoleacetaldehyde => 5-Hydroxyindoleacetate. 5-Hydroxyindoleacetaldehyde + NAD+ + H2O <=> 5-Hydroxyindoleacetate + H+ + NADH (R04903, EC 1.2.1.3). Catalysed by aldehyde dehydrogenase (NAD+): 111597763, Aldh, 111605487; aldehyde dehydrogenase family 7 member A1: Aldh7A1.
* Tryptamine => Indole-3-acetaldehyde. Tryptamine + H2O + Oxygen <=> Indole-3-acetaldehyde + Ammonia + Hydrogen peroxide (R02173, EC 1.4.3.4). Catalysed by monoamine oxidase: shps.

Name of this pathway: Tryptophan metabolism - Drosophila hydei
KEGG pathway dhe00380
Class: Metabolism > Amino acid metabolism
